Organism: Vaccinium macrocarpon
Source: MapMan bin assignment (PLAZA 5.0)

Genes assigned to this bin (4):
vmacro09866 vmacro09865 vmacro06747 vmacro09867

MapMan bin: Carbohydrate metabolism > sorbitol metabolism > sorbitol dehydrogenase
Identifier: 3.5.2
Parent bin: Carbohydrate metabolism > sorbitol metabolism
